One subsystem of EMBL GEMs Caldicoprobacter oshimai DSM 21659, a genome-scale metabolic model of Caldicoprobacter oshimai DSM 21659: 10 reactions and 10 genes.
The model file names no subsystems; reactions are grouped by the subsystem or pathway that their identifiers have in BiGG, VMH, KEGG or MetaCyc, so a group may be only a fragment of its pathway.

1. Alanyl aminopeptidase (cys-gly), EC 3.4.13.18
   Cys-Gly + H2O → L-Cysteine + Glycine  (cytosol)
   Genes: WP_025746895.1

2. Cysteine Desulfhydrase, EC 4.4.1.8
   L-Cysteine + H2O → Hydrogen sulfide + Ammonium + Pyruvate  (cytosol)
   Genes: WP_025747832.1 or WP_035146915.1

3. Cysteine synthase, EC 2.5.1.65
   O-Acetyl-L-serine + Hydrogen sulfide → Acetate + L-Cysteine + H+  (cytosol)
   Genes: WP_025748112.1

4. Cysteine desulfurase
   L-Cysteine → L-Alanine + Sulfur  (cytosol)
   Genes: WP_025746895.1

5. Sulfate adenyltransferase, EC 2.7.7.4
   ATP + GTP + H2O + Sulfate → Adenosine 5'-phosphosulfate + GDP + Phosphate + Diphosphate  (cytosol)
   Genes: WP_025748457.1

6. Adenylyl-sulfate kinase, EC 2.7.1.25
   Adenosine 5'-phosphosulfate + ATP → ADP + H+ + 3'-Phosphoadenylyl sulfate  (cytosol)
   Genes: WP_025747325.1

7. Phosphoadenylyl-sulfate reductase (thioredoxin), EC 1.8.4.8
   3'-Phosphoadenylyl sulfate + Reduced thioredoxin → 2 H+ + Adenosine 3',5'-bisphosphate + Sulfite + Oxidized thioredoxin  (cytosol)
   Genes: WP_025747667.1

8. 3',5'-bisphosphate nucleotidase, EC 3.1.3.7
   H2O + Adenosine 3',5'-bisphosphate → AMP + Phosphate  (cytosol)
   Genes: WP_025746541.1

9. Serine O-acetyltransferase, EC 2.3.1.30
   Acetyl-CoA + L-Serine ⇌ O-Acetyl-L-serine + CoA  (cytosol)
   Genes: WP_025748544.1

10. O-acetyl-L-serine sulfhydrylase, EC 2.5.1.47
   O-Acetyl-L-serine + Thiosulfate → Acetate + S-Sulfo-L-cysteine  (cytosol)
   Genes: WP_025746587.1

Genes: WP_025747325.1, WP_025746895.1, WP_025746541.1, WP_025747832.1, WP_035146915.1, WP_025748112.1, WP_025747667.1, WP_025748457.1, WP_025748544.1, WP_025746587.1

Subsystem: Cysteine Metabolism